# Pinene, camphor and geraniol degradation - Geomonas oryzisoli
KEGG pathway ger00907
Organism: Geomonas oryzisoli (Prokaryotes > Bacteria > Thermodesulfobacteriota > Geomonas)
Projected from a reference pathway through KEGG orthologs, so not all of it need apply to this organism.
Only part of this genome's gene assignments is listed here.
Class: Metabolism > Metabolism of terpenoids and polyketides

Reactions
- 7-Methyl-3-oxo-6-octenoyl-CoA => 5-Methylhex-4-enoyl-CoA. 7-Methyl-3-oxo-6-octenoyl-CoA + CoA <=> 5-Methylhex-4-enoyl-CoA + Acetyl-CoA (R08091, EC 2.3.1.16). Catalysed by acetyl-CoA acyltransferase: KP004_09625.
- 5-Methyl-3-oxo-4-hexenoyl-CoA => 3-Methylcrotonyl-CoA. 5-Methyl-3-oxo-4-hexenoyl-CoA + CoA <=> 3-Methylcrotonyl-CoA + Acetyl-CoA (R08095, EC 2.3.1.16). Catalysed by acetyl-CoA acyltransferase: KP004_09625.
